A KEGG organism pathway
Organism: Halosimplex rubrum (Prokaryotes > Archaea > Methanobacteriota > Halosimplex)
Genes are placed on KEGG's reference pathway by orthology. The organism may not use every step.

## Genes
mutS (HZS55_09980): DNA mismatch repair protein MutS [K03555]
mutS (HZS55_22155): DNA mismatch repair protein MutS [K03555]
HZS55_02930: endonuclease MutS2 [K07456]
HZS55_16740: DNA mismatch repair protein [K07456]
mutL (HZS55_21855): DNA mismatch repair endonuclease MutL [K03572]
HZS55_01045: ATP-dependent helicase [K03657; EC 5.6.2.4]
HZS55_04120: DHH family phosphoesterase [K07462; EC 3.1.-.-]
ligA (HZS55_21075): NAD-dependent DNA ligase LigA [K01972; EC 6.5.1.2]
HZS55_04050: DNA polymerase sliding clamp [K04802]
HZS55_20880: single-stranded DNA binding protein [K07466]
HZS55_18585: ATP-dependent DNA ligase [K10747; EC 6.5.1.1, 6.5.1.6, 6.5.1.7]

The pathway described above: Mismatch repair - Halosimplex rubrum
KEGG pathway hrr03430
Class: Genetic Information Processing > Replication and repair
